Organism: Bacteroides fluxus YIT 12057
Category: Metabolic
Propagated by homology from PW002093

Description:
Ethylene glycol, or 1,2-ethanediol, is used to produce substances such as plastics, solvents, surfactants, explosives and cosmetics. Many of these are discarded into waste treatment and landfills. Both aerobic and anaerobic microorganisms can degrade ethylene glycol. While ethylene glycol cannot be used as a carbon source by wild-type E.coli, it can be utilized by isolated mutant strains. These strains contain two regulatory mutations: a mutation that increases propanediol oxidoreductase levels which functions to metabolize propanediol, and increased activity of Glycolaldehyde dehydrogenase to produce glycolate from glycolaldehyde.

Compounds and other labels in the diagram:
Ethylene glycol; Glycolaldehyde; Glycolic acid; Hydrogen Ion; NAD; NADH; Water

Pathway: Ethylene Glycol Degradation (PW355397)